Propanoate metabolism - Candidatus Nitrosopumilus sediminis
KEGG pathway nir00640
Organism: Candidatus Nitrosopumilus sediminis (Prokaryotes > Archaea > Nitrososphaerota > Nitrosopumilus)
Genes are placed on KEGG's reference pathway by orthology. The organism may not use every step.
Class: Metabolism > Carbohydrate metabolism

## Propanoyl-CoA metabolism, propanoyl-CoA => succinyl-CoA (module M00741, partly present)
(1) Propanoyl-CoA => (S)-Methylmalonyl-CoA. Reaction R01859. No gene is listed for this step.
(2) (S)-Methylmalonyl-CoA <=> (R)-Methylmalonyl-CoA. (R)-Methylmalonyl-CoA <=> (S)-Methylmalonyl-CoA (R02765, EC 5.1.99.1). Catalysed by methylmalonyl-CoA/ethylmalonyl-CoA epimerase: NSED_05435.
(3) (R)-Methylmalonyl-CoA <=> Succinyl-CoA (R00833, EC 5.4.99.2). Catalysed by methylmalonyl-CoA mutase, N-terminal domain: NSED_05460; methylmalonyl-CoA mutase, C-terminal domain: NSED_05515.

## Further reactions
* Propanoyl-CoA <=> Propionyladenylate. Propionyladenylate + CoA <=> AMP + Propanoyl-CoA (R00926, EC 6.2.1.1). Catalysed by acetyl-CoA synthetase: NSED_04840, NSED_03630.
* Propionyladenylate <=> Propanoate. ATP + Propanoate <=> Diphosphate + Propionyladenylate (R01354, EC 6.2.1.1). Catalysed by acetyl-CoA synthetase: NSED_04840, NSED_03630.
* Succinate <=> Succinyl-CoA. ATP + Succinate + CoA <=> ADP + Orthophosphate + Succinyl-CoA (R00405, EC 6.2.1.5). Catalysed by succinyl-CoA synthetase alpha subunit: NSED_06510; succinyl-CoA synthetase beta subunit: NSED_06505.
